L-phenylalanine biosynthesis in Marivirga sericea

Class: Amino-acid biosynthesis. Proteins placed by automatic annotation (unreviewed entries).

Sub-pathway: phenylpyruvate from prephenate
Step 1 of 1: prephenate dehydratase (EC 4.2.1.51). Genes: SAMN05661096_02313 (A0A1X7K4P1)
  prephenate + H(+) = 3-phenylpyruvate + CO2 + H2O [RHEA:21648]
